Histidine metabolism in Helicobacter hepaticus ATCC 51449
Subsystem of AGORA2 Helicobacter hepaticus ATCC 51449, a genome-scale metabolic model of Helicobacter hepaticus ATCC 51449, version 2.01. It holds 11 reactions and 11 genes.
Reactions are grouped by the subsystem they have in other AGORA2 strains.

- ATP + 5-Phospho-alpha-D-ribose 1-diphosphate -> Diphosphate + 1-(5-Phosphoribosyl)-ATP in the cytoplasm. ATP phosphoribosyltransferase (EC 2.4.2.17), encoded by HH_RS00740.
- Water + 1-(5-Phosphoribosyl)-ATP -> proton + Diphosphate + 1-(5-Phosphoribosyl)-AMP in the cytoplasm. phosphoribosyl-ATP pyrophosphatase (EC 3.6.1.31), encoded by HH_RS02255 and HH_RS02255.
- Water + 1-(5-Phosphoribosyl)-AMP -> 1-(5-Phosphoribosyl)-5-[(5-phosphoribosylamino)methylideneamino]imidazole-4-carboxamide in the cytoplasm. phosphoribosyl-AMP cyclohydrolase (EC 3.5.4.19), encoded by HH_RS02255 and HH_RS02255.
- 1-(5-Phosphoribosyl)-5-[(5-phosphoribosylamino)methylideneamino]imidazole-4-carboxamide <-> 5-[(5-phospho-1-deoxyribulos-1-ylamino)methylideneamino]-1-(5-phosphoribosyl)imidazole-4-carboxamide in the cytoplasm. 1-(5-phosphoribosyl)-5-[(5-phosphoribosylamino)methylideneamino)imidazole-4-carboxamide isomerase (EC 5.3.1.16), encoded by HH_RS04050.
- L-glutamine + 5-[(5-phospho-1-deoxyribulos-1-ylamino)methylideneamino]-1-(5-phosphoribosyl)imidazole-4-carboxamide -> 5-Amino-1-(5-Phospho-D-ribosyl)imidazole-4-carboxamide + D-erythro-1-(Imidazol-4-yl)glycerol 3-phosphate + L-glutamate + proton in the cytoplasm. Imidazole-glycerol-3-phosphate synthase (EC 2.4.2.-), encoded by HH_RS02435 and HH_RS05700.
- D-erythro-1-(Imidazol-4-yl)glycerol 3-phosphate -> Water + 3-(Imidazol-4-yl)-2-oxopropyl phosphate in the cytoplasm. imidazoleglycerol-phosphate dehydratase (EC 4.2.1.19), encoded by HH_RS06405.
- 2-Oxoglutarate + L-Histidinol phosphate <-> L-glutamate + 3-(Imidazol-4-yl)-2-oxopropyl phosphate in the cytoplasm. Histidinol-phosphate aminotransferase (EC 2.6.1.9), encoded by HH_RS03040 and HH_RS03040.
- Water + L-Histidinol phosphate -> L-Histidinol + hydrogenphosphate in the cytoplasm. histidinol-phosphatase (EC 3.1.3.15), encoded by HH_RS08280.
- L-Histidinol + Nicotinamide adenine dinucleotide <-> proton + L-Histidinal + Nicotinamide adenine dinucleotide - reduced in the cytoplasm. L-histidinol:NAD+ oxidoreductase, encoded by HH_RS08315.
- Water + L-Histidinal + Nicotinamide adenine dinucleotide -> 2 proton + L-histidine + Nicotinamide adenine dinucleotide - reduced in the cytoplasm. L-histidinal:NAD+ oxidoreductase, encoded by HH_RS08315.
- Water + Indole-3-acetamide -> indole-3-acetate + Ammonium in the cytoplasm. iad[c] amidohydrolase (EC 3.5.1.4), encoded by HH_RS03005 or HH_RS01680.